Organism: Octopus sinensis. Proteins placed by automatic annotation (unreviewed entries).

Sub-pathway: D-glucuronate from myo-inositol
Step 1 of 1: inositol oxygenase (EC 1.13.99.1). Genes: LOC115219784 (A0A6P7T664), LOC115219835 (A0A7E6FDA2)
  myo-inositol + O2 = D-glucuronate + H2O + H(+) [RHEA:23696]

Pathway: myo-inositol degradation into D-glucuronate (polyol metabolism) in Octopus sinensis.
